Pyruvate fermentation to lactate in Enterocloster bolteae 90A9

Class: Fermentation. Proteins placed by automatic annotation (unreviewed entries).

Sub-pathway: (S)-lactate from pyruvate
Step 1 of 1: L-lactate dehydrogenase (EC 1.1.1.27). Genes: ldh (HMPREF1085_05501, R0BDV3)
  (S)-lactate + NAD(+) = pyruvate + NADH + H(+) [RHEA:23444]
